Pathway: Pentose and glucuronate interconversions - Thermosulfurimonas marina
KEGG pathway tmai00040
Organism: Thermosulfurimonas marina (Prokaryotes > Bacteria > Thermodesulfobacteriota > Thermosulfurimonas)
Derived from the reference map by orthology, which does not show that the pathway is active here.
Class: Metabolism > Carbohydrate metabolism

[Reactions]
- UDP-glucose <=> UDP-glucuronate. UDP-glucose + H2O + 2 NAD+ <=> UDP-glucuronate + 2 NADH + 2 H+ (R00286, EC 1.1.1.22). Catalysed by UDPglucose 6-dehydrogenase: FVE67_01035.
- D-Glucose 1-phosphate => UDP-glucose. UTP + D-Glucose 1-phosphate <=> Diphosphate + UDP-glucose (R00289, EC 2.7.7.9). Catalysed by UTP--glucose-1-phosphate uridylyltransferase: galU (FVE67_00345).
- D-Ribulose 5-phosphate <=> D-Xylulose 5-phosphate (R01529, EC 5.1.3.1). Catalysed by ribulose-phosphate 3-epimerase: FVE67_03410.
- D-Ribulose 1-phosphate <=> Glycerone phosphate + Glycolaldehyde (R12696, EC 4.1.2.17). Catalysed by L-fuculose-phosphate aldolase: FVE67_05990.
